MapMan bin: Protein homeostasis > ubiquitin-proteasome system > membrane-associated protein degradation > inner nuclear membrane-associated protein degradation (INMAD)
Species: Malus domestica
Database: MapMan bin assignment (PLAZA 5.0)
Identifier: 19.2.4.5
Parent bin: Protein homeostasis > ubiquitin-proteasome system > membrane-associated protein degradation
Child terms with annotated genes: Protein homeostasis > ubiquitin-proteasome system > membrane-associated protein degradation > inner nuclear membrane-associated protein degradation (INMAD) > substrate-to-CDC48 bridging factor (PUX3/4/5) (4)

Protein homeostasis > ubiquitin-proteasome system > membrane-associated protein degradation > inner nuclear membrane-associated protein degradation (INMAD) > substrate-to-CDC48 bridging factor (PUX3/4/5) (4):
- MD05G1352600
- MD10G1326800
- MD17G1102700
- MD09G1112600
